Beta-ketoadipate pathway in Cupriavidus metallidurans CH34

Class: Aromatic compound metabolism. Proteins placed by automatic annotation (unreviewed entries).

Sub-pathway: 5-oxo-4,5-dihydro-2-furylacetate from catechol
Step 1 of 3: catechol 1,2-dioxygenase (EC 1.13.11.1). Genes: catA (Rmet_4881, Q1LDN3), catA (Rmet_1781, Q1LMG6)
  catechol + O2 = cis,cis-muconate + 2 H(+) [RHEA:23852]
Step 3 of 3: muconolactone Delta-isomerase (EC 5.3.3.4). Genes: catC (Rmet_4877, Q1LDN7), catC2 (Rmet_4677, Q1LE87)
  (S)-muconolactone = (4,5-dihydro-5-oxofuran-2-yl)-acetate [RHEA:12348]
